Oceanobacillus_SEED_model (itsamit/GCM): Cysteine and methionine metabolism
Organism: Oceanobacillus sp. 143
20 reactions and 30 genes.
The model file names no subsystems; reactions are grouped by the subsystem or pathway that their identifiers have in BiGG, VMH, KEGG or MetaCyc, so a group may be only a fragment of its pathway.

reaction | equation | compartment | EC | gene rule | PMID
acetyl CoA L serine O acetyltransferase | Acetyl-CoA + L-Serine => CoA + O-Acetyl-L-serine | cytosol_0 | 2.3.1.30 | fig|6666666.1000604.peg.132 or fig|6666666.1000604.peg.5481 or fig|6666666.1000604.peg.133 | -
O3 acetyl L serine hydrogen sulfide 2 amino 2 carboxyethyltransferase | H2S + O-Acetyl-L-serine => Acetate + L-Cysteine | cytosol_0 | 2.5.1.47, 2.5.1.65 | fig|6666666.1000604.peg.3168 or fig|6666666.1000604.peg.105 | -
O-Acetyl-L-homoserine succinate-lyase (adding cysteine) | L-Cysteine + O-Acetyl-L-homoserine <=> Acetate + H+ + Cystathionine | cytosol_0 | 2.5.1.48 | fig|6666666.1000604.peg.2615 or fig|6666666.1000604.peg.2614 | -
L Cysteine hydrogen sulfide lyase deaminating pyruvate forming | H2O + L-Cysteine => NH3 + Pyruvate + H+ + H2S | cytosol_0 | 4.1.99.1, 4.4.1.1, 4.4.1.28 | fig|6666666.1000604.peg.2199 or fig|6666666.1000604.peg.2197 or fig|6666666.1000604.peg.4320 or fig|6666666.1000604.peg.2613 or fig|6666666.1000604.peg.4319 | -
3-sulfolactate bisulfite-lyase | 3-Sulfolactate <=> Pyruvate + Sulfite | cytosol_0 | 4.4.1.24 | fig|6666666.1000604.peg.6212 | -
O4 succinyl L homoserine hydrogen sulfide S 3 amino 3 carboxypropyltransferase | H2S + O-Succinyl-L-homoserine => Succinate + Homocysteine | cytosol_0 | 2.5.1.-, 2.5.1.48 | fig|6666666.1000604.peg.5913 or fig|6666666.1000604.peg.2198 or fig|6666666.1000604.peg.4864 | -
5-Methyltetrahydrofolate:L-homocysteine S-methyltransferase | Homocysteine + 5-Methyltetrahydrofolate => Tetrahydrofolate + L-Methionine | cytosol_0 | 2.1.1.13 | unknown gene | -
ATP L methionine S adenosyltransferase | H2O + ATP + L-Methionine => Phosphate + PPi + S-Adenosyl-L-methionine + H+ | cytosol_0 | 2.5.1.6 | fig|6666666.1000604.peg.4274 | -
S-Adenosyl-L-methionine:DNA (cytosine-5-)-methyltransferase | S-Adenosyl-L-methionine + DNA cytosine => S-Adenosyl-homocysteine + H+ + DNA | cytosol_0 | 2.1.1.37 | fig|6666666.1000604.peg.2194 | -
S-Adenosyl-L-homocysteine homocysteinylribohydrolase | H2O + S-Adenosyl-homocysteine <=> Adenine + S-Ribosylhomocysteine | cytosol_0 | 3.2.2.9 | fig|6666666.1000604.peg.3718 and fig|6666666.1000604.peg.3718 | -
Methylthioadenosine methylthioribohydrolase | H2O + 5-Methylthioadenosine <=> Adenine + 5-Methylthio-D-ribose | cytosol_0 | 3.2.2.16, 3.2.2.9 | fig|6666666.1000604.peg.3718 and fig|6666666.1000604.peg.3718 | -
S adenosyl L methionine carboxy lyase 5 deoxy 5 adenosyl3 aminopropylmethylsulfonium forming | S-Adenosyl-L-methionine + H+ => CO2 + S-Adenosylmethioninamine | cytosol_0 | 4.1.1.50 | fig|6666666.1000604.peg.1563 | -
S-Adenosylmethioninamine:putrescine 3-aminopropyltransferase | Putrescine + S-Adenosylmethioninamine => H+ + 5-Methylthioadenosine + Spermidine | cytosol_0 | 2.5.1.16 | fig|6666666.1000604.peg.4030 or fig|6666666.1000604.peg.4031 | -
2-keto-4-methylthiobutyrate transamination | L-Glutamate + 4-methylthio <=> 2-Oxoglutarate + L-Methionine | cytosol_0 | 2.6.1.5, 2.6.1.57 | fig|6666666.1000604.peg.5263 or fig|6666666.1000604.peg.5262 | -
O acetyl L homoserine hydrogen sulfide S 3 amino 3 carboxypropyltransferase | H2S + O-Acetyl-L-homoserine => Acetate + Homocysteine | cytosol_0 | 2.5.1.49, 4.2.99.10 | fig|6666666.1000604.peg.2198 or fig|6666666.1000604.peg.4864 or fig|6666666.1000604.peg.5913 | -
Acetyl-CoA:L-homoserine O-acetyltransferase | Acetyl-CoA + L-Homoserine => CoA + O-Acetyl-L-homoserine | cytosol_0 | 2.3.1.31 | fig|6666666.1000604.peg.2131 or fig|6666666.1000604.peg.2130 | -
O acetyl L homoserine acetate lyase L homocysteine forming | H2S2O3 + O-Acetyl-L-homoserine + trdrd => Acetate + H+ + Sulfite + Homocysteine + trdox | cytosol_0 | - | fig|6666666.1000604.peg.2198 or fig|6666666.1000604.peg.4864 or fig|6666666.1000604.peg.5913 | -
3-Mercaptolactate:NAD+ oxidoreductase | NAD + 3-Mercaptolactate <=> NADH + H+ + Mercaptopyruvate | cytosol_0 | 1.1.1.27 | fig|6666666.1000604.peg.5255 or fig|6666666.1000604.peg.6092 | -
Succinyl-CoA:L-homoserine O-succinyltransferase | Succinyl-CoA + L-Homoserine => CoA + O-Succinyl-L-homoserine | cytosol_0 | 2.3.1.46 | fig|6666666.1000604.peg.6241 or fig|6666666.1000604.peg.6242 | -
O Succinyl L homoserine succinate lyase deaminating 2 oxobutanoate forming | H2O + O-Succinyl-L-homoserine => NH3 + Succinate + H+ + 2-Oxobutyrate | cytosol_0 | 2.5.1.48, 4.3.1.- | fig|6666666.1000604.peg.2615 or fig|6666666.1000604.peg.2614 | -

Genes: fig|6666666.1000604.peg.132, fig|6666666.1000604.peg.5481, fig|6666666.1000604.peg.133, fig|6666666.1000604.peg.3718, fig|6666666.1000604.peg.3168, fig|6666666.1000604.peg.105, fig|6666666.1000604.peg.5913, fig|6666666.1000604.peg.2198, fig|6666666.1000604.peg.4864, fig|6666666.1000604.peg.2199, fig|6666666.1000604.peg.2197, fig|6666666.1000604.peg.4320, fig|6666666.1000604.peg.2613, fig|6666666.1000604.peg.4319, fig|6666666.1000604.peg.4274, fig|6666666.1000604.peg.2615, fig|6666666.1000604.peg.2614, fig|6666666.1000604.peg.2131, fig|6666666.1000604.peg.2130, fig|6666666.1000604.peg.5255, fig|6666666.1000604.peg.6092, fig|6666666.1000604.peg.6212, fig|6666666.1000604.peg.5263, fig|6666666.1000604.peg.5262, fig|6666666.1000604.peg.2194, fig|6666666.1000604.peg.4030, fig|6666666.1000604.peg.4031, fig|6666666.1000604.peg.6241, fig|6666666.1000604.peg.6242, fig|6666666.1000604.peg.1563